# Propanoate metabolism - Wallemia ichthyophaga
KEGG pathway wic00640
Organism: Wallemia ichthyophaga (Eukaryotes > Fungi > Basidiomycetes > Wallemiomycetes)
The steps and any description are KEGG's general ones. This genome's genes are matched to them by orthology.
Class: Metabolism > Carbohydrate metabolism

Malonate semialdehyde pathway, propanoyl-CoA => acetyl-CoA (module M00013, partly present)
1) Propanoyl-CoA <=> Propenoyl-CoA. Reaction R04432 or R12356. No gene is listed for this step.
2) Propenoyl-CoA <=> 3-Hydroxypropionyl-CoA. 3-Hydroxypropionyl-CoA <=> Propenoyl-CoA + H2O (R03045, EC 4.2.1.-). Catalysed by multifunctional beta-oxidation protein: J056_002099.
3) 3-Hydroxypropionyl-CoA => 3-Hydroxypropanoate. 3-Hydroxypropanoate + CoA <=> 3-Hydroxypropionyl-CoA + H2O (R03158, EC 3.1.2.4). Catalysed by 3-hydroxyisobutyryl-CoA hydrolase: J056_003944.
4) 3-Hydroxypropanoate <=> 3-Oxopropanoate. Reaction R01608. No gene is listed for this step.
5) 3-Oxopropanoate => Acetyl-CoA. 3-Oxopropanoate + CoA + NAD+ <=> Acetyl-CoA + CO2 + NADH + H+ (R00705, EC 1.2.1.18, 1.2.1.27). Catalysed by malonate-semialdehyde dehydrogenase (acetylating) / methylmalonate-semialdehyde dehydrogenase: J056_004801. Alternatively: 3-Oxopropanoate + CoA + NADP+ <=> Acetyl-CoA + CO2 + NADPH + H+ (R00706, EC 1.2.1.18). Catalysed by malonate-semialdehyde dehydrogenase (acetylating) / methylmalonate-semialdehyde dehydrogenase: J056_004801.

Further reactions
  Propanoyl-CoA <=> Propionyladenylate. Propionyladenylate + CoA <=> AMP + Propanoyl-CoA (R00926, EC 6.2.1.1). Catalysed by acetyl-CoA synthetase: J056_000057.
  Propionyladenylate <=> Propanoate. ATP + Propanoate <=> Diphosphate + Propionyladenylate (R01354, EC 6.2.1.1). Catalysed by acetyl-CoA synthetase: J056_000057.
  Enzyme N6-(dihydrolipoyl)lysine => Enzyme N6-(lipoyl)lysine. Enzyme N6-(dihydrolipoyl)lysine + NAD+ <=> Enzyme N6-(lipoyl)lysine + NADH + H+ (R07618, EC 1.8.1.4). Catalysed by dihydrolipoyl dehydrogenase: J056_001853.
  Propanoate <=> Propanoyl phosphate. ATP + Propanoate <=> ADP + Propanoyl phosphate (R01353, EC 2.7.2.1). Catalysed by acetate kinase: J056_000720.
  beta-Alanine <=> 3-Oxopropanoate. beta-Alanine + 2-Oxoglutarate <=> 3-Oxopropanoate + L-Glutamate (R00908, EC 2.6.1.19). Catalysed by 4-aminobutyrate aminotransferase: J056_000930; 4-aminobutyrate aminotransferase / (S)-3-amino-2-methylpropionate transaminase: J056_003686.
  Acetyl-CoA => Malonyl-CoA. ATP + Acetyl-CoA + HCO3- <=> ADP + Orthophosphate + Malonyl-CoA (R00742, EC 6.4.1.2). Catalysed by acetyl-CoA carboxylase / biotin carboxylase 1: J056_004576.
  (S)-Methylmalonate semialdehyde => Propanoyl-CoA. (S)-Methylmalonate semialdehyde + CoA + NAD+ <=> Propanoyl-CoA + CO2 + NADH + H+ (R00935, EC 1.2.1.27). Catalysed by malonate-semialdehyde dehydrogenase (acetylating) / methylmalonate-semialdehyde dehydrogenase: J056_004801.
  Succinate <=> Succinyl-CoA. GTP + Succinate + CoA <=> GDP + Orthophosphate + Succinyl-CoA (R00432, EC 6.2.1.4). Catalysed by succinyl-CoA synthetase alpha subunit: J056_004217; succinyl-CoA synthetase beta subunit: J056_003959.
